Organism: Drosophila melanogaster

Ligands in cell-cell communication lists:
- BthD (Selenoprotein BthD): listed by FlyPhoneDB2; other; low rank; prediction
- CG15534: listed by FlyPhoneDB2; other; low rank; prediction
- Delta (Neurogenic locus protein delta): listed by FlyPhoneDB2; other; low rank; prediction
- Ilp1 (Insulin-like peptide 1): listed by FlyPhoneDB2; other; low rank; prediction
- Kaz1-ORFB: listed by FlyPhoneDB2; other; low rank; prediction

Receptor: SsRbeta